Organism: Triticum dicoccoides
Source: MapMan bin assignment (PLAZA 5.0)

Genes assigned to this bin (2):
- TRIDC2BG029290
- LOC119353969 (chlorophyll a-b binding protein 7, chloroplastic-like)

MapMan bin: Photosynthesis > photophosphorylation > photosystem I > LHC-I complex > component LHCa2
Identifier: 1.1.4.1.2
Parent bin: Photosynthesis > photophosphorylation > photosystem I > LHC-I complex
